2740518.4 (emmamglass/ProbioticsAndWomensHealth): genome-scale metabolic model of Pseudomonas faucium
File 2740518.4.sbml in the GitHub repository emmamglass/ProbioticsAndWomensHealth.

The model has 1579 reactions, 1639 metabolites and 1781 genes. Metabolites by compartment: cytosol 1599, extracellular 40.
The model file names no subsystems; reactions are grouped by the subsystem or pathway that their identifiers have in BiGG, VMH, KEGG or MetaCyc, so a group may be only a fragment of its pathway.

Subsystems (reactions, genes):
- Reactions with no subsystem: 122, 246
- Purine metabolism: 92, 153
- Pyrimidine metabolism: 75, 65
- Arginine and proline metabolism: 55, 104
- Porphyrin and chlorophyll metabolism: 50, 64
- Exchange and demand reactions: 41, 0
- Fatty acid biosynthesis: 36, 54
- Glycine, serine and threonine metabolism: 35, 69
- Transport: 32, 0
- Phenylalanine metabolism: 31, 85
- Cysteine and methionine metabolism: 29, 43
- Glycolysis / Gluconeogenesis: 28, 83
- Valine, leucine and isoleucine degradation: 25, 66
- Pentose phosphate pathway: 25, 38
- Metabolism of xenobiotics by cytochrome P450: 24, 26
- Ubiquinone and other terpenoid-quinone biosynthesis: 24, 44
- Nicotinate and nicotinamide metabolism: 22, 37
- Alanine, aspartate and glutamate metabolism: 22, 42
- Lipopolysaccharide biosynthesis: 21, 25
- Phenylalanine, tyrosine and tryptophan biosynthesis: 21, 38
- Benzoate degradation: 21, 52
- Glycerophospholipid metabolism: 20, 23
- Fatty acid elongation: 20, 27
- Glyoxylate and dicarboxylate metabolism: 19, 52
- Steroid hormone biosynthesis: 19, 9
- Tryptophan metabolism: 19, 34
- Pyruvate metabolism: 19, 40
- Valine, leucine and isoleucine biosynthesis: 18, 20
- Folate biosynthesis: 17, 21
- Histidine metabolism: 17, 33
- Tyrosine metabolism: 16, 25
- One carbon pool by folate: 15, 20
- Pantothenate and CoA biosynthesis: 15, 24
- Amino sugar and nucleotide sugar metabolism: 15, 23
- Chlorocyclohexane and chlorobenzene degradation: 15, 16
- Vitamin B6 metabolism: 15, 13
- Starch and sucrose metabolism: 14, 16
- Terpenoid backbone biosynthesis: 14, 11
- Xylene degradation: 14, 12
- Fructose and mannose metabolism: 14, 20
- Citrate cycle (TCA cycle): 13, 25
- Biosynthesis of unsaturated fatty acids: 13, 35
- Fluorobenzoate degradation: 13, 18
- Fatty Acid Degradation: 12, 73
- Lysine biosynthesis: 11, 22
- Aminobenzoate degradation: 11, 22
- Glutathione metabolism: 11, 18
- Propanoate metabolism: 11, 21
- Methane metabolism: 11, 16
- Thiamine metabolism: 10, 15
- Drug metabolism - other enzymes: 10, 9
- Riboflavin metabolism: 10, 13
- beta-Alanine metabolism: 9, 47
- Nitrogen metabolism: 9, 22
- Chloroalkane and chloroalkene degradation: 9, 28
- Limonene and pinene degradation: 9, 25
- Glycerolipid metabolism: 9, 24
- Lysine degradation: 9, 8
- Steroid degradation: 8, 19
- Butanoate metabolism: 8, 15
- Selenocompound metabolism: 8, 31
- Sulfur metabolism: 8, 23
- Peptidoglycan biosynthesis: 8, 12
- Caffeine metabolism: 8, 1
- Drug metabolism - cytochrome P450: 7, 26
- Biotin metabolism: 7, 12
- Streptomycin biosynthesis: 7, 15
- Glucosinolate biosynthesis: 7, 2
- C5-Branched dibasic acid metabolism: 6, 9
- Pentose and glucuronate interconversions: 6, 12
- Geraniol degradation: 5, 14
- Styrene degradation: 5, 16
- Cyanoamino acid metabolism: 5, 7
- Toluene degradation: 5, 12
- Galactose metabolism: 5, 9
- Primary bile acid biosynthesis: 5, 2
- Biosynthesis of type II polyketide products: 5, 4
- Clavulanic acid biosynthesis: 4, 2
- Taurine and hypotaurine metabolism: 4, 10
- Phosphonate and phosphinate metabolism: 4, 9
- Monoterpenoid biosynthesis: 4, 1
- D-Glutamine and D-glutamate metabolism: 4, 8
- Ascorbate and aldarate metabolism: 4, 9
- Penicillin and cephalosporin biosynthesis: 4, 6
- Steroid biosynthesis: 4, 1
- Sphingolipid metabolism: 3, 8
- fatty acid beta-oxidation II (peroxisome): 3, 31
- Caprolactam degradation: 3, 12
- alpha-Linolenic acid metabolism: 3, 3
- Phenylpropanoid biosynthesis: 3, 4
- Inositol phosphate metabolism: 3, 3
- Nitrotoluene degradation: 3, 5
- Synthesis and degradation of ketone bodies: 3, 5
- Naphthalene degradation: 3, 14
- Retinol metabolism: 3, 12
- D-Alanine metabolism: 2, 4
- Ethylbenzene degradation: 2, 4
- Carbon fixation pathways in prokaryotes: 2, 6
- Arachidonic acid metabolism: 2, 4
- Aminoacyl-tRNA biosynthesis: 2, 4
- Carbon fixation in photosynthetic organisms: 2, 3
- molybdenum cofactor biosynthesis: 2, 10
- D-Arginine and D-ornithine metabolism: 2, 1
- Atrazine degradation: 2, 1
- Polycyclic aromatic hydrocarbon degradation: 2, 2
- pyruvate fermentation to acetate and lactate I: 1, 7
- superpathway of cytosolic glycolysis (plants), pyruvate dehydrogenase and TCA cycle: 1, 5
- S-methyl-5'-thioadenosine degradation III: 1, 1
- unsaturated, even numbered fatty acid beta-oxidation: 1, 10
- beta-alanine biosynthesis II: 1, 10
- Lipoic acid metabolism: 1, 2
- cyanate degradation: 1, 6
- superpathway of seleno-compound metabolism: 1, 2
- gallate degradation II: 1, 2
- N-Glycan biosynthesis: 1, 2
- citrate lyase activation: 1, 3
- Biosynthesis of ansamycins: 1, 2
- sulfide oxidation III (persulfide dioxygenase): 1, 1
- acetyl-CoA fermentation to butanoate II: 1, 4
- superpathway of (Kdo)2-lipid A biosynthesis: 1, 1
- nylon-6 oligomer degradation: 1, 1
- Butirosin and neomycin biosynthesis: 1, 2
- Kdo transfer to lipid IVA III (Chlamydia): 1, 2
- Novobiocin biosynthesis: 1, 1
- Biosynthesis of siderophore group nonribosomal peptides: 1, 1
- ribose phosphorylation: 1, 1
- Biosynthesis of type II polyketide backbone: 1, 1
- lactose degradation II: 1, 1
- glycerol degradation V: 1, 1
- Ether lipid metabolism: 1, 1
- enterobacterial common antigen biosynthesis: 1, 2
- base-degraded thiamine salvage: 1, 2
- itaconate biosynthesis II: 1, 1
- mevalonate pathway II (archaea): 1, 0
- L-leucine degradation I: 1, 0
- nitrate reduction I (denitrification): 1, 0
- iron reduction and absorption: 1, 0
- rubber biosynthesis: 1, 0
- L-lysine biosynthesis I: 1, 0
- poly(ribitol phosphate) wall teichoic acid biosynthesis I (B. subtilis): 1, 0
- C4 photosynthetic carbon assimilation cycle, NAD-ME type: 1, 0
- nitrite-dependent anaerobic methane oxidation: 1, 0
- 1,3-propanediol biosynthesis (engineered): 1, 0

Biomass reaction Biomass Reaction: 0.4 Protein biosynthesis + 0.15 RNA transcription + 0.05 DNA replication + 0.05 Lipid + 0.2 Cell Wall polymer + 0.2 Cofactor Pool + 20 H2O + 20 ATP => Biomass + 20 ADP + 20 Phosphate